# Chromatin organisation > post-translational histone modification > histone deacetylation > HD1 histone deacetylase family > class-I histone deacetylase activities

Organism: Amborella trichopoda
Source: MapMan bin assignment (PLAZA 5.0)

Chromatin organisation > post-translational histone modification > histone deacetylation > HD1 histone deacetylase family > class-I histone deacetylase activities > HDA9-PWR deacetylation complex (4):
ATR0314G007, ATR0314G009, ATR0041G007, ATR0820G066

Chromatin organisation > post-translational histone modification > histone deacetylation > HD1 histone deacetylase family > class-I histone deacetylase activities > SNL-HDA19 histone deacetylase complex (10):
- ATR0661G478
- ATR0680G031
- ATR0680G369
- ATR0733G040
- ATR0737G123
- ATR0789G087
- ATR1088G026
- ATR1101G039
- ATR1136G078
- ATR1154G007

Chromatin organisation > post-translational histone modification > histone deacetylation > HD1 histone deacetylase family > class-I histone deacetylase activities > histone deacetylase (HDA8) (5):
ATR1154G007 ATR0820G066 ATR0737G123 ATR0772G212 ATR0680G369

Identifier: 12.3.2.1.1
Parent bin: Chromatin organisation > post-translational histone modification > histone deacetylation > HD1 histone deacetylase family
Child terms with annotated genes: Chromatin organisation > post-translational histone modification > histone deacetylation > HD1 histone deacetylase family > class-I histone deacetylase activities > HDA9-PWR deacetylation complex (4); Chromatin organisation > post-translational histone modification > histone deacetylation > HD1 histone deacetylase family > class-I histone deacetylase activities > SNL-HDA19 histone deacetylase complex (10); Chromatin organisation > post-translational histone modification > histone deacetylation > HD1 histone deacetylase family > class-I histone deacetylase activities > histone deacetylase (HDA8) (5)
